Organism: Agrilactobacillus composti DSM 18527 = JCM 14202. Proteins placed by automatic annotation (unreviewed entries).

Sub-pathway: protein N(6)-(lipoyl)lysine from octanoyl-[acyl-carrier-protein]
Step 2 of 2: lipoyl synthase (EC 2.8.1.8). Genes: lipA (FC83_GL001310, X0PEM1)
  [[Fe-S] cluster scaffold protein carrying a second [4Fe-4S](2+) cluster] + N(6)-octanoyl-L-lysyl-[protein] + 2 oxidized [2Fe-2S]-[ferredoxin] + 2 S-adenosyl-L-methionine + 4 H(+) = [[Fe-S] cluster scaffold protein] + N(6)-[(R)-dihydrolipoyl]-L-lysyl-[protein] + 4 Fe(3+) + 2 hydrogen sulfide + 2 5'-deoxyadenosine + 2 L-methionine + 2 reduced [2Fe-2S]-[ferredoxin] [RHEA:16585]

Pathway: protein lipoylation via endogenous pathway (protein modification) in Agrilactobacillus composti DSM 18527 = JCM 14202.
